Selenocysteinyl-tRNA(Sec) biosynthesis in Streptomyces lydicus

Class: Aminoacyl-tRNA biosynthesis. Proteins placed by automatic annotation (unreviewed entries).

Sub-pathway: L-seryl-tRNA(Sec) from L-serine and tRNA(Sec)
Step 1 of 1: serine--tRNA ligase (EC 6.1.1.11). Genes: serS (SL103_35175, A0A1D7VWB6)
  tRNA(Ser) + L-serine + ATP = L-seryl-tRNA(Ser) + AMP + diphosphate + H(+) [RHEA:12292]
  tRNA(Sec) + L-serine + ATP = L-seryl-tRNA(Sec) + AMP + diphosphate + H(+) [RHEA:42580]
